Glycerol fermentation in Choiromyces venosus 120613-1

Class: Polyol metabolism. Proteins placed by automatic annotation (unreviewed entries).

Sub-pathway: glycerone phosphate from glycerol (oxidative route)
Step 2 of 2: glycerone kinase (EC 2.7.1.29); triokinase (EC 2.7.1.28). Genes: L873DRAFT_1813165 (A0A3N4JE26)
  dihydroxyacetone + ATP = dihydroxyacetone phosphate + ADP + H(+) [RHEA:15773]
  D-glyceraldehyde + ATP = D-glyceraldehyde 3-phosphate + ADP + H(+) [RHEA:13941]
